glycine betaine biosynthesis III (plants)

Organism: Oryza nivara
Source: OnivaraCyc enzyme list, placed on PMN pathways by enzyme name (computationally predicted pathway/genome database)

Identifier: PWY1F-353
Synonyms: glycine betaine biosynthesis
Pathway class: Betaine Biosynthesis
Linked pathways: choline -> choline biosynthesis I
Evidence in the reference record: computational

Summary (from the reference record of this pathway):
General background Glycine betaine (N,N,N-trimethylglycine) is a very efficient osmolyte found in a wide range of bacteria and plants, where it is accumulated at high cytoplasmic concentrations in response to osmotic stress, to act as an osmoprotectant. In addition to its osmoprotectant activity, glycine betaine is also a potent protectant against mutagenic compounds [PMID 12730887, 15802867] and radiation-induced damage [PMID 12841603]. Glycine betaine can either be taken up directly from the environment, or synthesized. A common biosynthesis pathway for glycine betaine is from choline, utilizing a two-step pathway with betaine aldehyde as intermediate. This pathway is conserved in bacteria and plants, but shows divergence in the enzymes involved. Gram-negative bacteria, Gram-positive bacteria and higher plants all use a betaine aldehyde dehydrogenase (EC 1.2.1.8) to catalyze the conversion of betaine aldehyde to glycine betaine. The choline-to-betaine aldehyde reaction, however, is divergent: Gram-negative bacteria such as E. coli, Pseudomonas aeruginosa, and Synorhizobium meliloti utilize a choline dehydrogenase (EC 1.1.99.1) (see glycine betaine biosynthesis I (Gram-negative bacteria)), Gram-positive bacteria, such as Bacillus subtilis, use an alcohol dehydrogenase (EC 1.1.1.1) (see glycine betaine biosynthesis II (Gram-positive bacteria)), while high plants use a choline monooxygenase (EC 1.14.15.7) (this pathway). Certain Gram-positive bacteria, such as Arthrobacter pascens and Arthrobacter globiformis, as well as the fungus Cylindrocarpon didymun, use yet another enzyme to catalyze this conversion: they use a soluble choline oxidase that catalyzes both steps (see choline degradation II). There exists at least one more variation for the synthesis of glycine betaine, which is found in several halotolerant bacteria. The pathway was found in Halorhodospira halochloris (previously known as Ectothiorhodospira halochloris) and several other organisms, which synthesize glycine betaine from glycine through a series of methylation reactions [PMID 10896953] (see glycine betaine biosynthesis IV (from glycine)). However, since methylation reactions are among the most energy-consuming processes in nature (the regeneration of one active methyl group of S-adenosylmethionine costs the cell 12 ATP equivalents), it is not surprising that this pathway is less common. About this pathway Glycine betain biosynthesis in plants differs from that in bacteria and animal. Plants convert choline to betaine aldehyde by the activity of choline monooxygenase, a Rieske type iron-sulfur-containing enzyme, whereas bacteria and animals catalyze this reaction utilizing either choline dehydrogenase or choline oxidase. The two enzymes of this pathway have been characterized in plants including spinach and sugar beet. Arabidopsis is generally considered a non-glycine betaine accumulating plant [PMID 12192001], yet data suggests the endogenous glycine betaine level can be induced by cold acclimation and water stress [PMID 11378169].

Steps:
1. choline + dioxygen + 2 reduced ferredoxin [iron-sulfur] cluster + 2 H+ => betaine aldehyde hydrate + H2O + 2 oxidized ferredoxin [iron-sulfur] cluster (EC 1.14.15.7; RXN1F-357)
   enzyme: choline monooxygenase, encoded by ONIVA06G28770
2. betaine aldehyde hydrate <=> betaine aldehyde + H2O (RXN-6268; spontaneous)
3. betaine aldehyde + NAD+ + H2O => 2 H+ + glycine betaine + NADH (EC 1.2.1.8; BADH-RXN)
   enzyme: betaine aldehyde dehydrogenase, encoded by ONIVA04G13350, ONIVA08G16260

Genes (3): ONIVA06G28770, ONIVA04G13350, ONIVA08G16260
